One subsystem of Gut microbiome atlas model msp_1987, a genome-scale metabolic model of unclassified Muribaculaceae (metagenomic species pangenome msp_1987): 9 reactions.
The model file names no subsystems; reactions are grouped by the subsystem or pathway that their identifiers have in BiGG, VMH, KEGG or MetaCyc, so a group may be only a fragment of its pathway.

reaction | equation | compartment | EC | gene rule | PMID
sn-Glycero-3-phosphocholine glycerophosphohydrolase | H2O + Glycerophosphocholine → Glycerol-3-phosphate + Choline | cytosol | 3.1.4.2, 3.1.4.46 | - | -
sn-Glycerol-3-phosphate:(acceptor) 2-oxidoreductase | FAD + Glycerol-3-phosphate ⇌ Glycerone-phosphate + FADH2 | cytosol | 1.1.99.5 | - | -
sn-Glycerol-3-phosphate:NAD+ 2-oxidoreductase | NADH + H+ + Glycerone-phosphate → NAD + Glycerol-3-phosphate | cytosol | 1.1.1.8, 1.1.1.94, 1.1.1.261 | - | -
CDPdiacylglycerol:sn-glycerol-3-phosphate 3-phosphatidyltransferase | Glycerol-3-phosphate + CDP-diacylglycerol → CMP + Phosphatidylglycerophosphate | cytosol | 2.7.8.5 | - | -
sn-Glycero-3-phosphoethanolamine glycerophosphohydrolase | H2O + Glycerophosphoethanolamine → Glycerol-3-phosphate + Aminoethanol | cytosol | 3.1.4.2, 3.1.4.46 | - | -
CTP:phosphatidate cytidyltransferase | CTP + 1,2-diacyl-sn-glycerol 3-phosphate ⇌ PPi + CDP-diacylglycerol | cytosol | 2.7.7.41 | - | -
Phsophatidyl-L-serine carboxy-lyase | H+ + ps_BS → CO2 + Phosphatidylethanolamine | cytosol | 4.1.1.65 | - | -
Phosphatidylethanolamine 1-acylhydrolase | H2O + Phosphatidylethanolamine → Carboxylic acid + H+ + L-1-Lysophosphatidylethanolamine | cytosol | 3.1.1.32 | - | -
cardiolipin synthase | 2 Phosphatidylglycerol ⇌ Glycerol + Cardiolipin | cytosol | 2.7.8.- | - | -

Subsystem: Glycerophospholipid metabolism